Carbohydrate-active enzymes of one genome, by CAZy family (locus or protein name [GenBank protein]).
Glycoside Hydrolases (GH) in 8 proteins; GlycosylTransferases (GT) in 19 proteins; Polysaccharide Lyases (PL) in 1 proteins; Carbohydrate Esterases (CE) in 1 proteins; Carbohydrate-Binding Modules (CBM) in 3 proteins

GH25
  DMB76_011145 [QRJ66647.1]
GH32
  DMB76_004100 [QRJ67219.1]
GH73
  DMB76_002890 [QRJ67039.1]
  DMB76_004985 [QRJ67334.1]
  DMB76_001110 [QRJ66803.1]
  DMB76_008365 [QRJ66260.1]
GH170
  DMB76_002855 [QRJ67035.1]
GHnc
  DMB76_003830 [QRJ67186.1]
GT2
  DMB76_009865 [QRJ66482.1]
  DMB76_002570 [QRJ66995.1]
  DMB76_001315 [QRJ66833.1]
  DMB76_009575 [QRJ66440.1]
GT4
  DMB76_010265 [QRJ66532.1]
  DMB76_000570 (GtfA) [QRJ66752.1]
  DMB76_001335 [QRJ67468.1]
  DMB76_002590 [QRJ66998.1]
  DMB76_006430 (BshA) [QRJ65945.1]
  DMB76_001310 [QRJ66832.1]
GT8
  DMB76_000575 (GtfB) [QRJ66753.1]
GT26
  DMB76_009885 [QRJ66485.1]
GT28
  DMB76_006615 [QRJ65974.1]
  DMB76_008520 [QRJ66281.1]
GT51
  DMB76_004490 (SgtB) [QRJ67285.1]
  DMB76_005220 [QRJ67373.1]
  DMB76_006470 [QRJ65953.1]
GT119
  DMB76_008045 [QRJ66201.1]
  DMB76_003880 [QRJ67194.1]
PL8
  DMB76_000430 [QRJ66737.1]
CE9
  DMB76_009590 (NagA) [QRJ66442.1]
CBM50
  DMB76_006330 (EbpS) [QRJ65927.1]
CBM50+CBM50
  DMB76_009780 [QRJ66467.1]
  DMB76_010890 [QRJ66616.1]

Together, these records describe Staphylococcus saccharolyticus 13T0028.